Pathway: Glycine, serine and threonine metabolism - Tessaracoccus flavescens
KEGG pathway tfa00260
Organism: Tessaracoccus flavescens (Prokaryotes > Bacteria > Actinomycetota > Tessaracoccus)
Projected from a reference pathway through KEGG orthologs, so not all of it need apply to this organism.
Class: Metabolism > Amino acid metabolism

Serine is derived from 3-phospho-D-glycerate, an intermediate of glycolysis, and glycine is derived from serine. Threonine is an essential amino acid, which animals cannot synthesize. In bacteria and plants, threonine is derived from aspartate.

## Threonine biosynthesis, aspartate => homoserine => threonine (module M00018, complete in this genome)
1. L-Aspartate => 4-Phospho-L-aspartate. ATP + L-Aspartate <=> ADP + 4-Phospho-L-aspartate (R00480, EC 2.7.2.4). Catalysed by aspartate kinase: BW733_05785.
2. 4-Phospho-L-aspartate => L-Aspartate 4-semialdehyde. L-Aspartate 4-semialdehyde + Orthophosphate + NADP+ <=> 4-Phospho-L-aspartate + NADPH + H+ (R02291, EC 1.2.1.11). Catalysed by aspartate-semialdehyde dehydrogenase: BW733_04615.
3. L-Aspartate 4-semialdehyde <=> L-Homoserine. L-Homoserine + NAD+ <=> L-Aspartate 4-semialdehyde + NADH + H+ (R01773, EC 1.1.1.3). Catalysed by homoserine dehydrogenase: BW733_15780. Alternatively: L-Homoserine + NADP+ <=> L-Aspartate 4-semialdehyde + NADPH + H+ (R01775, EC 1.1.1.3). Catalysed by homoserine dehydrogenase: BW733_15780.
4. L-Homoserine => O-Phospho-L-homoserine. ATP + L-Homoserine <=> ADP + O-Phospho-L-homoserine (R01771, EC 2.7.1.39). Catalysed by homoserine kinase: BW733_15785.
5. O-Phospho-L-homoserine => L-Threonine. O-Phospho-L-homoserine + H2O <=> L-Threonine + Orthophosphate (R01466, EC 4.2.3.1). Catalysed by threonine synthase: BW733_05650.

## Serine biosynthesis, glycerate-3P => serine (module M00020, complete in this genome)
1. 3-Phospho-D-glycerate <=> 3-Phosphonooxypyruvate. 3-Phospho-D-glycerate + NAD+ <=> 3-Phosphonooxypyruvate + NADH + H+ (R01513, EC 1.1.1.95). Catalysed by D-3-phosphoglycerate dehydrogenase / 2-oxoglutarate reductase: BW733_15695.
2. 3-Phosphonooxypyruvate <=> O-Phospho-L-serine. O-Phospho-L-serine + 2-Oxoglutarate <=> 3-Phosphonooxypyruvate + L-Glutamate (R04173, EC 2.6.1.52). Catalysed by phosphoserine aminotransferase: BW733_11350.
3. O-Phospho-L-serine => L-Serine. O-Phospho-L-serine + H2O <=> L-Serine + Orthophosphate (R00582, EC 3.1.3.3). Catalysed by phosphoserine phosphatase: BW733_05425.

## Glycine cleavage system (module M00621, complete in this genome)
1. Glycine + Lipoylprotein <=> [Protein]-S8-aminomethyldihydrolipoyllysine + CO2 (R03425, EC 1.4.4.2). Catalysed by glycine cleavage system P protein (glycine dehydrogenase): BW733_02005.
2. [Protein]-S8-aminomethyldihydrolipoyllysine + Tetrahydrofolate <=> Dihydrolipoylprotein + 5,10-Methylenetetrahydrofolate + Ammonia (R04125, EC 2.1.2.10). Catalysed by glycine cleavage system T protein (aminomethyltransferase): gcvT (BW733_01995).
3. Dihydrolipoylprotein => Lipoylprotein. Dihydrolipoylprotein + NAD+ <=> Lipoylprotein + NADH + H+ (R03815, EC 1.8.1.4). Catalysed by dihydrolipoyl dehydrogenase: BW733_02490, BW733_10890, BW733_16945.
4. From the substrate of step 2: Glycine + Tetrahydrofolate => Ammonia + 5,10-Methylenetetrahydrofolate. Glycine + Tetrahydrofolate + NAD+ <=> 5,10-Methylenetetrahydrofolate + Ammonia + CO2 + NADH + H+ (R01221, EC 1.4.1.27). Catalysed by glycine cleavage system P protein (glycine dehydrogenase): BW733_02005; dihydrolipoyl dehydrogenase: BW733_02490, BW733_10890, BW733_16945; glycine cleavage system T protein (aminomethyltransferase): gcvT; glycine cleavage system H protein: BW733_02000.

## Further reactions
* Glycine <=> L-Serine. 5,10-Methylenetetrahydrofolate + Glycine + H2O <=> Tetrahydrofolate + L-Serine (R00945, EC 2.1.2.1). Catalysed by glycine hydroxymethyltransferase: BW733_11125.
* L-Serine => Pyruvate. L-Serine <=> Pyruvate + Ammonia (R00220, EC 4.3.1.17, 4.3.1.19). Catalysed by L-serine dehydratase: BW733_06715; threonine dehydratase: BW733_12260.
* L-Threonine <=> Glycine. L-Threonine <=> Glycine + Acetaldehyde (R00751, EC 4.1.2.48). Catalysed by threonine aldolase: BW733_02265.
* Glycine <=> L-2-Amino-3-oxobutanoic acid. Acetyl-CoA + Glycine <=> CoA + L-2-Amino-3-oxobutanoic acid (R00371, EC 2.3.1.29). Catalysed by glycine C-acetyltransferase: BW733_10425.
* Aminoacetone => Methylglyoxal. Aminoacetone + H2O + Oxygen <=> Methylglyoxal + Ammonia + Hydrogen peroxide (R02529, EC 1.4.3.4). Catalysed by monoamine oxidase: BW733_04825.
* Glycine <=> L-Allothreonine. L-Allothreonine <=> Glycine + Acetaldehyde (R06171, EC 4.1.2.48). Catalysed by threonine aldolase: BW733_02265.
* L-Threonine => 2-Oxobutanoate. L-Threonine <=> 2-Oxobutanoate + Ammonia (R00996, EC 4.3.1.19). Catalysed by threonine dehydratase: BW733_12260.
* L-Threonine => L-2-Amino-3-oxobutanoic acid. L-Threonine + NAD+ <=> L-2-Amino-3-oxobutanoic acid + NADH + H+ (R01465, EC 1.1.1.103). Catalysed by threonine 3-dehydrogenase: BW733_10430.
* L-Serine <=> D-Serine (R00589, EC 5.1.1.10). Catalysed by amino-acid racemase: BW733_03870.
* L-Serine => L-Tryptophan. L-Serine + Indoleglycerol phosphate <=> L-Tryptophan + D-Glyceraldehyde 3-phosphate + H2O (R02722, EC 4.2.1.20). Catalysed by tryptophan synthase alpha chain: BW733_16125; tryptophan synthase beta chain: BW733_16120, BW733_16080.
* D-Glycerate => 2-Phospho-D-glycerate. D-Glycerate + ATP <=> 2-Phospho-D-glycerate + ADP (R08572, EC 2.7.1.165). Catalysed by glycerate 2-kinase: BW733_02435, BW733_09845.
* 2-Phospho-D-glycerate <=> 3-Phospho-D-glycerate (R01518, EC 5.4.2.11). Catalysed by 2,3-bisphosphoglycerate-dependent phosphoglycerate mutase: BW733_11075, BW733_11155; 2,3-bisphosphoglycerate-dependent phosphoglycerate mutase: BW733_01370.

## Modules complete in this genome
* Serine biosynthesis, glycerate-3P => serine (M00020)
* Threonine biosynthesis, aspartate => homoserine => threonine (M00018)
* Glycine cleavage system (M00621)
